Organism: Pedobacter heparinus DSM 2366. Proteins placed by automatic annotation (unreviewed entries).

Sub-pathway: heme O from protoheme
Step 1 of 1: heme o synthase (EC 2.5.1.141). Genes: ctaB (Phep_0297, C6XZ40)
  heme b + (2E,6E)-farnesyl diphosphate + H2O = Fe(II)-heme o + diphosphate [RHEA:28070]

Pathway: heme O biosynthesis (porphyrin-containing compound metabolism) in Pedobacter heparinus DSM 2366.
